# Homologous recombination - Ralstonia solanacearum PSI07
KEGG pathway rsl03440
Organism: Ralstonia solanacearum PSI07 (Prokaryotes > Bacteria > Betaproteobacteria > Ralstonia)
Derived from the reference map by orthology, which does not show that the pathway is active here.
Class: Genetic Information Processing > Replication and repair

Homologous recombination (HR) is essential for the accurate repair of DNA double-strand breaks (DSBs), potentially lethal lesions. HR takes place in the late S-G2 phase of the cell cycle and involves the generation of a single-stranded region of DNA, followed by strand invasion, formation of a Holliday junction, DNA synthesis using the intact strand as a template, branch migration and resolution. It is investigated that RecA/Rad51 family proteins play a central role. The breast cancer susceptibility protein Brca2 and the RecQ helicase BLM (Bloom syndrome mutated) are tumor suppressors that maintain genome integrity, at least in part, through HR.

Genes
* recJ (RPSI07_2261): Single-stranded DNA-specific exonuclease [K07462; EC 3.1.-.-]
* ssb (RPSI07_2983): ssDNA-binding protein, controls activity of RecBCD nuclease [K03111]
* recO (RPSI07_2327): DNA repair protein recO (Recombination protein O) [K03584]
* recR (RPSI07_2183): Recombination protein recR [K06187]
* recA (RPSI07_2805): DNA strand exchange and recombination protein with protease and nuclease activity [K03553]
* polA (RPSI07_1192): DNA polymerase I (POL I) [K02335; EC 2.7.7.7]
* ruvA (RPSI07_2865): subunit A of RuvABC Holliday junction resolvasome, regulatory subunit [K03550]
* ruvB (RPSI07_2866): ATP-dependent DNA helicase, subunit B of RuvABC Holliday junction resolvasome [K03551; EC 5.6.2.4]
* ruvC (RPSI07_2861): endodeoxyribonuclease, subunit C of RuvABC Holliday junction resolvasome [K01159; EC 3.1.21.10]
* recG (RPSI07_0800): ATP-dependent DNA helicase [K03655; EC 5.6.2.4]
* dnaE (RPSI07_1218): DNA polymerase III, alpha subunit [K02337; EC 2.7.7.7]
* dnaN (RPSI07_0002): DNA polymerase III, beta-subunit [K02338; EC 2.7.7.7]
* dnaX (RPSI07_2186): DNA polymerase III subunits gamma and tau [K02343; EC 2.7.7.7]
* holA (RPSI07_0768): DNA-directed DNA polymerase, delta subunit [K02340; EC 2.7.7.7]
* holB (RPSI07_1824): DNA polymerase III, delta' subunit [K02341; EC 2.7.7.7]
* dnaQ (RPSI07_1521): DNA polymerase III epsilon subunit [K02342; EC 2.7.7.7]
* holC (RPSI07_1060): DNA polymerase III chi subunit [K02339; EC 2.7.7.7]
* priA (RPSI07_0141): Primosome factor n' (replication factor Y) [K04066; EC 5.6.2.4]
* RPSI07_2059: putative rimosomal replication protein N (priB) [K02686]
